One subsystem of EMBL GEMs Micromonospora yangpuensis DSM 45577, a genome-scale metabolic model of Micromonospora yangpuensis DSM 45577: 4 reactions and 4 genes.
The model file names no subsystems; reactions are grouped by the subsystem or pathway that their identifiers have in BiGG, VMH, KEGG or MetaCyc, so a group may be only a fragment of its pathway.

- Mycothiol (reduced) + Bimane → 2 H+ + Bimane conjugated mycothiol (mtb) in the cytosol. BMNMSHS, no gene assigned.
- ATP + L-Cysteine + 1D-myo-inositol 2-deoxy-D-glucopyranoside → AMP + 2 H+ + Diphosphate + Cys-1D-myo-inositol 2-deoxy-D-glucopyranoside in the cytosol. Cys-1D-myo-inositol 2-deoxy-D-glucopyranoside synthase, encoded by WP_091438907.1.
- Hydrogen peroxide + Methanol → Formaldehyde + 2 H2O in the cytosol. Peroxidase (multiple substrates) (EC 1.11.1.7), encoded by WP_091435903.1.
- Formaldehyde + H2O + NAD+ → Formate + 2 H+ + NADH in the cytosol. Aldehyde dehydrogenase  formaldehyde  NAD (EC 1.2.1.46), encoded by WP_091439071.1 or WP_091445958.1.

Subsystem: Redox Metabolism